ABC transporters - Gilliamella apis
KEGG pathway gaq02010
Organism: Gilliamella apis (Prokaryotes > Bacteria > other Gammaproteobacteria > Gilliamella)
The steps and any description are KEGG's general ones. This genome's genes are matched to them by orthology.
Class: Environmental Information Processing > Membrane transport

[Interactions and regulation (reference wiring, genes placed by orthology)]
L-Lysine/L-Arginine/L-Ornithine is linked to the complex of RAM11_08570 [argT] + hisQ + hisM (relation type not given).
L-Histidine is linked to the complex of hisQ + hisM (relation type not given).
L-Arginine is linked to the complex of artP + artQ + artM + RAM11_06950 [artI] (relation type not given).
L-Glutamate/L-Aspartate is linked to the complex of RAM11_09740 [gltL] + RAM11_09730 [gltJ] + RAM11_09735 [gltK] + RAM11_09725 [gltI] (relation type not given).
Thiamine is linked to the complex of thiQ + thiP + thiB (relation type not given).
Molybdate is linked to the complex of modF + modC + modB + modA (relation type not given).
L-Cystine is linked to the complex of RAM11_03945 [tcyC] + RAM11_03940 [tcyB] + RAM11_03955 [tcyA] (relation type not given).
Lipoprotein is linked to the complex of lolD + lolE/lolC (relation type not given).
Putrescine is linked to the complex of RAM11_08400 [potI] + potG + RAM11_08415 [potF] + potH (relation type not given).
Lipopolysaccharide is linked to the complex of lptB + lptG + lptF (relation type not given).
D-Methionine is linked to the complex of metN/RAM11_04065 [metN]/RAM11_05495 [metN] + metI/RAM11_04060 [metI] + RAM11_02200 [metQ] group (RAM11_02200 [metQ], RAM11_04075 [metQ], RAM11_05500 [metQ], RAM11_07280 [metQ]) (relation type not given).
Urea is linked to the complex of urtE + urtD + urtC + urtB + urtA (relation type not given).
Nickel(2+) is linked to the complex of RAM11_06635 [nikE] + RAM11_06640 [nikD] + nikC + RAM11_06650 [nikB] + nikA (relation type not given).
Phospholipid is linked to the complex of mlaF + mlaE + mlaC + mlaD + RAM11_04035 [mlaB] (relation type not given).
Fe(III)hydroxamate is linked to the complex of RAM11_09870 [fhuD] + fhuB + RAM11_09875 [fhuC] (relation type not given).
Zinc cation is linked to the complex of znuC + znuB + znuA (relation type not given).
Fe2+/Manganese is linked to the complex of RAM11_04705 [sitB] + RAM11_04695 [sitD] + RAM11_04700 [sitC] + RAM11_04710 [sitA] (relation type not given).
AI-2/D-Ribose/D-Xylose is linked to the complex of rbsA/RAM11_06825 [rbsA]/RAM11_07030 [rbsA] + rbsC/RAM11_06830 [rbsC]/RAM11_07035 [rbsC] + rbsB/RAM11_06820 [rbsB]/RAM11_07025 [rbsB] (relation type not given).
Biotin is linked to RAM11_00770 [bioY] (relation type not given).
Biotin is linked to RAM11_00770 [bioY] (relation type not given).

[Genes]
modA (RAM11_09170): molybdate ABC transporter substrate-binding protein [K02020]
modB (RAM11_09175): molybdate ABC transporter permease subunit [K02018]
modC (RAM11_09180): molybdenum ABC transporter ATP-binding protein [K02017; EC 7.3.2.5]
modF (RAM11_09160): molybdate ABC transporter ATP-binding protein ModF [K05776]
thiB (RAM11_08685): thiamine ABC transporter substrate binding subunit [K02064]
thiP (RAM11_08680): thiamine/thiamine pyrophosphate ABC transporter permease [K02063]
thiQ (RAM11_08675): thiamine ABC transporter ATP-binding protein ThiQ [K02062; EC 7.6.2.15]
RAM11_08415: extracellular solute-binding protein [K11073]
RAM11_08400: ABC transporter permease subunit [K11074]
potH (RAM11_08405): putrescine ABC transporter permease PotH [K11075]
potG (RAM11_08410): putrescine ABC transporter ATP-binding subunit PotG [K11076; EC 7.6.2.16]
mlaC (RAM11_04040): phospholipid-binding protein MlaC [K07323]
mlaD (RAM11_04045): outer membrane lipid asymmetry maintenance protein MlaD [K02067]
mlaE (RAM11_04050): lipid asymmetry maintenance ABC transporter permease subunit MlaE [K02066]
RAM11_04035: STAS domain-containing protein [K07122]
mlaF (RAM11_04055): phospholipid ABC transporter ATP-binding protein MlaF [K02065]
rbsB (RAM11_04870): ribose ABC transporter substrate-binding protein RbsB [K10439]
RAM11_06820: substrate-binding domain-containing protein [K10439]
RAM11_07025: sugar ABC transporter substrate-binding protein [K10439]
rbsC (RAM11_04865): ribose ABC transporter permease [K10440]
RAM11_06830: ABC transporter permease [K10440]
RAM11_07035: ABC transporter permease [K10440]
rbsA (RAM11_04860): ribose ABC transporter ATP-binding protein RbsA [K10441; EC 7.5.2.7]
RAM11_06825: sugar ABC transporter ATP-binding protein [K10441; EC 7.5.2.7]
RAM11_07030: sugar ABC transporter ATP-binding protein [K10441; EC 7.5.2.7]
rbsD (RAM11_04855): D-ribose pyranase [K06726; EC 5.4.99.62]
RAM11_08570: lysine/arginine/ornithine ABC transporter substrate-binding protein [K10013]
hisM (RAM11_08560): histidine ABC transporter permease HisM [K10015]
hisQ (RAM11_08565): histidine ABC transporter permease HisQ [K10016]
RAM11_06950: transporter substrate-binding domain-containing protein [K09997]
artM (RAM11_06940): arginine ABC transporter permease ArtM [K09998]
artQ (RAM11_06945): arginine ABC transporter permease ArtQ [K09999]
artP (RAM11_06955): arginine ABC transporter ATP-binding protein ArtP [K10000; EC 7.4.2.1]
RAM11_09725: glutamate/aspartate ABC transporter substrate-binding protein [K10001]
RAM11_09735: ABC transporter permease subunit [K10002]
RAM11_09730: amino acid ABC transporter permease [K10003]
RAM11_09740: amino acid ABC transporter ATP-binding protein [K10004; EC 7.4.2.1]
RAM11_03955: transporter substrate-binding domain-containing protein [K02424]
RAM11_03940: amino acid ABC transporter permease [K10009]
RAM11_03945: amino acid ABC transporter ATP-binding protein [K10010; EC 7.4.2.1]
RAM11_02200: MetQ/NlpA family lipoprotein [K02073]
RAM11_04075: MetQ/NlpA family ABC transporter substrate-binding protein [K02073]
RAM11_05500: MetQ/NlpA family ABC transporter substrate-binding protein [K02073]
RAM11_07280: MetQ/NlpA family ABC transporter substrate-binding protein [K02073]
metI (RAM11_02205): methionine ABC transporter permease MetI [K02072]
RAM11_04060: methionine ABC transporter permease [K02072]
metN (RAM11_02210): methionine ABC transporter ATP-binding protein MetN [K02071]
RAM11_04065: ATP-binding cassette domain-containing protein [K02071]
RAM11_05495: ATP-binding cassette domain-containing protein [K02071]
urtA (RAM11_11455): urea ABC transporter substrate-binding protein [K11959]
urtB (RAM11_11460): urea ABC transporter permease subunit UrtB [K11960]
urtC (RAM11_11465): urea ABC transporter permease subunit UrtC [K11961]
urtD (RAM11_11470): urea ABC transporter ATP-binding protein UrtD [K11962]
urtE (RAM11_11475): urea ABC transporter ATP-binding subunit UrtE [K11963]
RAM11_02370: ABC transporter permease subunit [K19227]
RAM11_02375: ABC transporter permease subunit [K19228]
sapD (RAM11_02380): putrescine export ABC transporter ATP-binding protein SapD [K19229]
RAM11_02385: ATP-binding cassette domain-containing protein [K19230]
nikA (RAM11_06655): nickel ABC transporter substrate-binding protein [K15584]
RAM11_06650: ABC transporter permease subunit [K15585]
nikC (RAM11_06645): nickel ABC transporter permease subunit NikC [K15586]
RAM11_06640: ABC transporter ATP-binding protein [K15587; EC 7.2.2.11]
RAM11_06635: dipeptide/oligopeptide/nickel ABC transporter ATP-binding protein [K10824; EC 7.2.2.11]
RAM11_11440: extracellular solute-binding protein [K13893]
yejB (RAM11_11435): microcin C ABC transporter permease YejB [K13894]
RAM11_11430: microcin C ABC transporter permease [K13895]
yejF (RAM11_11425): microcin C ABC transporter ATP-binding protein YejF [K13896]
RAM11_09870: iron-siderophore ABC transporter substrate-binding protein [K23227]
fhuB (RAM11_09865): Fe(3+)-hydroxamate ABC transporter permease FhuB [K23228]
RAM11_09875: ABC transporter ATP-binding protein [K10829; EC 7.2.2.16]
znuA (RAM11_11685): zinc ABC transporter substrate-binding protein ZnuA [K09815]
znuB (RAM11_11695): zinc ABC transporter permease subunit ZnuB [K09816]
znuC (RAM11_11690): zinc ABC transporter ATP-binding protein ZnuC [K09817; EC 7.2.2.20]
RAM11_04710: metal ABC transporter substrate-binding protein [K11604]
RAM11_04700: metal ABC transporter permease [K11605]
RAM11_04695: metal ABC transporter permease [K11606]
RAM11_04705: manganese/iron ABC transporter ATP-binding protein [K11607]
RAM11_00770: biotin transporter BioY [K03523]
lolE (RAM11_07495): lipoprotein-releasing ABC transporter permease subunit LolE [K09808]
lolC (RAM11_07505): lipoprotein-releasing ABC transporter permease subunit LolC [K09808]
lolD (RAM11_07500): lipoprotein-releasing ABC transporter ATP-binding protein LolD [K09810; EC 7.6.2.-]
lptF (RAM11_07855): LPS export ABC transporter permease LptF [K07091]
lptG (RAM11_07860): LPS export ABC transporter permease LptG [K11720]
lptB (RAM11_10620): LPS export ABC transporter ATP-binding protein [K06861; EC 7.5.2.5]
ftsX (RAM11_01060): permease-like cell division protein FtsX [K09811]
ftsE (RAM11_01065): cell division ATP-binding protein FtsE [K09812]
RAM11_03165: ABC transporter ATP-binding protein [K14698; EC 7.-.-.-]
RAM11_05355: ABC transporter ATP-binding protein [K14698; EC 7.-.-.-]
RAM11_06875: ABC transporter ATP-binding protein [K14698; EC 7.-.-.-]
RAM11_03170: ABC transporter ATP-binding protein [K14699; EC 7.-.-.-]
RAM11_05360: ABC transporter ATP-binding protein [K14699; EC 7.-.-.-]
RAM11_06880: ABC transporter ATP-binding protein [K14699; EC 7.-.-.-]
msbA (RAM11_09240): lipid A ABC transporter ATP-binding protein/permease MsbA [K11085; EC 7.5.2.6]
msbA (RAM11_09245): lipid A export permease/ATP-binding protein MsbA [K11085; EC 7.5.2.6]
RAM11_11125: peptidase domain-containing ABC transporter [K13409]
RAM11_10375: ABC transporter ATP-binding protein [K18893]
cydC (RAM11_09690): cysteine/glutathione ABC transporter ATP-binding protein/permease CydC [K16012]
cydD (RAM11_09685): cysteine/glutathione ABC transporter permease/ATP-binding protein CydD [K16013]
RAM11_01000: MacB family efflux pump subunit [K05685; EC 7.6.2.-]
RAM11_00315: ABC transporter ATP-binding protein/permease [K02471]
RAM11_07205: SbmA/BacA-like family transporter [K02471]
